Dolichyl-diphosphooligosaccharide biosynthesis

Organism: Vigna radiata
Source: Plant Reactome R-VRA-1119573; GO: oligosaccharide biosynthetic process (GO:0009312)

Inferred computationally, by protein orthology, from the curated rice pathway; names of forms and residue numbers follow that pathway's proteins.

Part of: Carbohydrate metabolism

Steps, following the curated links (steps without a link are placed after those that make their inputs):

1. mannosyl-(N-acetylglucosaminyl)2-diphosphodolichol+GDP-D-mannose->(mannosyl)2-(N-acetylglucosaminyl)2-diphosphodolichol+GDP
mannosyl-(N-acetylglucosaminyl)2-diphosphodolichol + GDP-Man -> (mannosyl)2-(N-acetylglucosaminyl)2-diphosphodolichol + GDP
Compartment: cytosol
Enzyme or catalyst: Mannosyltransferase II, GDP-Man:Man(1)GlcNAc(2)-PP-Dol alpha-1,3-mannosyltransferase activity (EC 2.4.1.132)
Where:
  GDP-Man = GDP-alpha-D-mannose(2-)
  Mannosyltransferase II = any of Homologues of GPI mannosyltransferase 1 (LOC_OS03G46750.1), LOC106768636
  Homologues of GPI mannosyltransferase 1 (LOC_OS03G46750.1) = any of LOC106780709, LOC106778639
Followed by: step 2

2. (mannosyl)2-(N-acetylglucosaminyl)2-diphosphodolichol+GDP-D-mannose->(mannosyl)3-(N-acetylglucosaminyl)2-diphosphodolichol+GDP
(mannosyl)2-(N-acetylglucosaminyl)2-diphosphodolichol + GDP-Man -> (mannosyl)3-(N-acetylglucosaminyl)2-diphosphodolichol + GDP
Compartment: cytosol
Enzyme or catalyst: Mannosyltransferase II

3. (mannosyl)6-(N-acetylglucosaminyl)2-diphosphodolichol+dolichyl beta-D-mannosyl phosphate->(mannosyl)7-(N-acetylglucosaminyl)2-diphosphodolichol+dolichyl-phosphate
(mannosyl)6-(N-acetylglucosaminyl)2-diphosphodolichol + dolichyl beta-D-mannosyl phosphate -> (mannosyl)7-(N-acetylglucosaminyl)2-diphosphodolichol + dolichyl-phosphate
Compartment: cytosol
Enzyme or catalyst: Mannosyltransferase II

4. (mannosyl)8-(N-acetylglucosaminyl)2-diphosphodolichol+dolichyl beta-D-mannosyl phosphate->(mannosyl)9-(N-acetylglucosaminyl)2-diphosphodolichol+dolichyl-phosphate
(mannosyl)8-(N-acetylglucosaminyl)2-diphosphodolichol + dolichyl beta-D-mannosyl phosphate -> (mannosyl)9-(N-acetylglucosaminyl)2-diphosphodolichol + dolichyl-phosphate
Compartment: cytosol
Enzyme or catalyst: Mannosyltransferase II

5. UDP-N-acetylglucosamine--dolichyl-phosphate N-acetylglucosaminephosphotransferase
dolichyl-phosphate + UDP-GlcNAc -> N-acetylglucosaminyl-diphosphodolichol + UMP
Compartment: cytosol
Enzyme or catalyst: LOC106770792, UDP-N-acetylglucosamine-dolichyl-phosphate N-acetylglucosaminephosphotransferase activity (EC 2.7.8.15)
Where:
  UDP-GlcNAc = UDP-N-acetyl-alpha-D-glucosamine(2-)
  UMP = uridine 5'-monophosphate(2-)

Participating genes (4): LOC106768636, LOC106770792, LOC106778639, LOC106780709